Organism: Lactuca sativa
Source: MapMan bin assignment (PLAZA 5.0)

Phosphomannose isomerase (3):
Lsat_1_v5_gn_3_79700, Lsat_1_v5_gn_4_154001, Lsat_1_v5_gn_6_7841

Phosphomannomutase (2):
Lsat_1_v5_gn_2_112341 Lsat_1_v5_gn_3_55461

Aldose 6-phosphate reductase (1):
Lsat_1_v5_gn_8_127040

Phosphosugar phosphatase (2):
Lsat_1_v5_gn_4_38661, Lsat_1_v5_gn_6_88261

MapMan bin: Carbohydrate metabolism > mannose metabolism
Identifier: 3.6
Parent bin: Carbohydrate metabolism
Child terms with annotated genes: Carbohydrate metabolism > mannose metabolism > phosphomannose isomerase (PMI) (3); Carbohydrate metabolism > mannose metabolism > phosphomannomutase (2); Carbohydrate metabolism > mannose metabolism > aldose 6-phosphate reductase (1); Carbohydrate metabolism > mannose metabolism > phosphosugar phosphatase (2)
